Organism: Furnarius figulus. Proteins placed by automatic annotation (unreviewed entries).

Sub-pathway: lanosterol from farnesyl diphosphate
Step 1 of 3: squalene synthase (EC 2.5.1.21). Genes: Fdft1 (FURFIG_R05216, A0A7K5AVE5)
  2 (2E,6E)-farnesyl diphosphate + NADH + H(+) = squalene + 2 diphosphate + NAD(+) [RHEA:32299]
  2 (2E,6E)-farnesyl diphosphate + NADPH + H(+) = squalene + 2 diphosphate + NADP(+) [RHEA:32295]
  2 (2E,6E)-farnesyl diphosphate = presqualene diphosphate + diphosphate [RHEA:22672]
  presqualene diphosphate + NADPH + H(+) = squalene + diphosphate + NADP(+) [RHEA:22232]
  presqualene diphosphate + NADH + H(+) = squalene + diphosphate + NAD(+) [RHEA:22228]
Step 2 of 3: squalene monooxygenase (EC 1.14.14.17). Genes: Sqle (FURFIG_R04291, A0A7K5B2X0)
  squalene + reduced [NADPH--hemoprotein reductase] + O2 = (S)-2,3-epoxysqualene + oxidized [NADPH--hemoprotein reductase] + H2O + H(+) [RHEA:25282]

Pathway: lanosterol biosynthesis (terpene metabolism) in Furnarius figulus.
